Notch signaling pathway - Xiphophorus hellerii (green swordtail)
KEGG pathway xhe04330
Organism: Xiphophorus hellerii (green swordtail) (Eukaryotes > Animals > Fishes > other Teleostei)
Genes are placed on KEGG's reference pathway by orthology. The organism may not use every step.
Class: Environmental Information Processing > Signal transduction

## Interactions and regulation (reference wiring, genes placed by orthology)
- Key: -> activation, -| inhibition, => induced expression, =| repressed expression, --- binding, -+- dissociation, ..> indirect effect, -/- lost interaction, ... state change.
- mfng/rfng/lfng -> notch1b group (notch1b, notch2, notch3, 116725013 [NOTCH1]) (inhibition)
- notch1b group -> dtx3 group (dtx3, dtx2, dtx1, dtx4a, 116710775 [DTX], 116710777 [DTX], 116710778 [DTX], 116719874 [DTX], 116726849 [DTX], 116729536 [DTX])
- notch1b group is linked to rbpjb via Notch intracellular domain
- rbpjb => hes4 group (hes4, hes1, her12, 116721605 [HES1], 116711231 [HES5]); nrarpa
- rbpjb --- snw1
- dldh/116709542 [DLL] -> notch1b group
- jag1b group (jag1b, jag2b, 116707900 [JAG1], 116709637 [JAG2]) -> notch1b group (inhibition)
- adam17b/116709412 [ADAM17] -> notch1b group
- numb/numbl -| notch1b group
- itcha/itchb -| notch1b group (ubiquitination)
- the complex of aph1b + psen1/psen2 + psenen + ncstn -> notch1b group
- the complex of crebbpa group (crebbpa, ep300a, ep300b, crebbpb, kat2b, kat2a) + maml2/maml1/maml3 -> rbpjb
- dvl2 group (dvl2, dvl1a, dvl3b, 116721515 [DVL]) -| notch1b group
- spen/si:ch1073-335m2.2 -| rbpjb
- the complex of hdac1/hdac2/116708972 [HDAC1_2] + ctbp2a group (ctbp2a, ctbp1l, ctbp1, ctbp2, 116727472 [CTBP]) -| rbpjb
- hes4/hes1/116721605 [HES1] -| rbpjb
- the complex of hdac1/hdac2/116708972 [HDAC1_2] + tle3 group (tle3, tle2a, tle2b, tle1, tle3a, 116730340 [GRO]) -| rbpjb
- the complex of hdac1/hdac2/116708972 [HDAC1_2] + cirsr + ncor2 -| rbpjb
- nrarpa -| rbpjb

## Genes
- 116721515: segment polarity protein dishevelled [K02353]
- dvl2 (116733279): segment polarity protein dishevelled homolog DVL-2 [K02353]
- dvl1a (116735274): segment polarity protein dishevelled homolog DVL-1 isoform X1 [K02353]
- dvl3b (116737676): segment polarity protein dishevelled [K02353]
- 116725013: Notch 1 [K02599]
- notch1b (116729907): Notch 1 [K02599]
- ctbp2a (116713242): C-terminal-binding protein 2-like isoform X1 [K04496; EC 1.1.1.428]
- ctbp1l (116714067): LOW QUALITY PROTEIN: C-terminal-binding protein 1-like [K04496; EC 1.1.1.428]
- ctbp1 (116714159): C-terminal-binding protein 1 [K04496; EC 1.1.1.428]
- 116727472: verprolin-like [K04496; EC 1.1.1.428]
- ctbp2 (116727473): C-terminal-binding protein 2 isoform X1 [K04496; EC 1.1.1.428]
- tle3 (116718545): transducin-like enhancer protein 3 isoform X1 [K04497]
- tle2a (116726491): groucho [K04497]
- tle2b (116726492): groucho [K04497]
- tle1 (116729995): transducin-like enhancer protein 1 isoform X1 [K04497]
- 116730340: groucho [K04497]
- tle3a (116732390): groucho [K04497]
- crebbpa (116719757): CREB-binding protein-like isoform X1 [K04498; EC 2.3.1.48]
- ep300a (116726681): histone acetyltransferase p300-like isoform X1 [K04498; EC 2.3.1.48]
- ep300b (116735282): histone acetyltransferase p300-like isoform X1 [K04498; EC 2.3.1.48]
- crebbpb (116735711): CREB-binding protein-like isoform X1 [K04498; EC 2.3.1.48]
- psen1 (116708438): presenilin 1 [K04505; EC 3.4.23.-]
- psen2 (116720116): presenilin 2 [K04522; EC 3.4.23.-]
- itcha (116710303): LOW QUALITY PROTEIN: E3 ubiquitin-protein ligase Itchy-like [K05632; EC 2.3.2.26]
- itchb (116723559): E3 ubiquitin-protein ligase Itchy-like [K05632; EC 2.3.2.26]
- mfng (116720163): fringe [K05948; EC 2.4.1.222]
- rfng (116726860): fringe [K05948; EC 2.4.1.222]
- lfng (116735665): fringe [K05948; EC 2.4.1.222]
- 116709542: delta-like protein 4 [K06051]
- dldh (116718724): LOW QUALITY PROTEIN: delta-like protein 1 [K06051]
- 116707900: protein jagged-1-like isoform X1 [K06052]
- jag1b (116713075): protein jagged-1 [K06052]
- rbpjb (116732185): recombining binding protein suppressor of hairless [K06053]
- 116721605: hairy and enhancer of split 1 [K06054]
- hes4 (116726054): transcription factor HES-4 isoform X1 [K06054]
- hes1 (116726480): transcription factor HES-1 [K06054]
- 116711231: transcription factor HES-5-like [K06055]
- her12 (116719489): enhancer of split m3 protein-like [K06055]
- numb (116708430): protein numb homolog isoform X1 [K06057]
- numbl (116737623): numb-like protein isoform X1 [K06057]
- 116710775: uncharacterized protein LOC116710775 [K06058; EC 2.3.2.27]
- 116710777: uncharacterized protein LOC116710777 [K06058; EC 2.3.2.27]
- 116710778: E3 ubiquitin-protein ligase DTX3L-like isoform X1 [K06058; EC 2.3.2.27]
- 116719874: E3 ubiquitin-protein ligase DTX1-like isoform X1 [K06058; EC 2.3.2.27]
- dtx3 (116726822): probable E3 ubiquitin-protein ligase DTX3 isoform X1 [K06058; EC 2.3.2.27]
- 116726849: probable E3 ubiquitin-protein ligase DTX3 [K06058; EC 2.3.2.27]
- dtx2 (116728471): probable E3 ubiquitin-protein ligase DTX2 isoform X1 [K06058; EC 2.3.2.27]
- dtx1 (116729233): E3 ubiquitin-protein ligase DTX1 isoform X1 [K06058; EC 2.3.2.27]
- 116729536: E3 ubiquitin-protein ligase DTX3L-like [K06058; EC 2.3.2.27]
- dtx4a (116733034): E3 ubiquitin-protein ligase DTX4-like [K06058; EC 2.3.2.27]
- 116709412: disintegrin and metalloproteinase domain-containing protein 17-like isoform X1 [K06059; EC 3.4.24.86]
- adam17b (116734229): disintegrin and metalloproteinase domain-containing protein 17 isoform X1 [K06059; EC 3.4.24.86]
- maml2 (116707869): mastermind [K06061]
- maml1 (116714056): mastermind [K06061]
- maml3 (116719894): mastermind [K06061]
- kat2b (116730688): histone acetyltransferase KAT2B isoform X1 [K06062; EC 2.3.1.48]
- kat2a (116735232): histone acetyltransferase KAT2A [K06062; EC 2.3.1.48]
- snw1 (116734410): SNW domain-containing protein 1 [K06063]
- ncor2 (116729251): nuclear receptor corepressor 2 isoform X1 [K06065]
- cirsr (116723711): CBF1 interacting corepressor [K06066]
- 116708972: probable histone deacetylase 1-B [K06067; EC 3.5.1.98]
- hdac1 (116731096): probable histone deacetylase 1-B [K06067; EC 3.5.1.98]
- hdac2 (116734319): LOW QUALITY PROTEIN: histone deacetylase 2 [K06067; EC 3.5.1.98]
- psenen (116717425): presenilin enhancer 2 [K06170]
- ncstn (116721972): nicastrin [K06171]
- aph1b (116718981): gamma-secretase subunit APH-1 [K06172]
- notch2 (116725660): Notch 2 [K20994]
- notch3 (116736099): Notch 3 [K20995]
- 116709637: jagged-2 [K21635]
- jag2b (116734095): jagged-2 [K21635]
- si:ch1073-335m2.2 (116710346): msx2-interacting protein-like isoform X1 [K25100]
- spen (116724720): msx2-interacting protein [K25100]
- nrarpa (116724711): Notch-regulated ankyrin repeat-containing protein [K26480]
